Regulon: Do017335.1 targets
Species: Dichanthelium oligosanthes
Database: PlantRegMap
Method: promoter scan with the factor's binding motif, no further support

Genes with the motif in their promoter (1261):
Do021375.1, Do025006.1, Do011299.1, Do012416.1, Do002268.1, Do009655.1, Do012879.1, Do025896.1, Do009179.1, Do026082.1, Do025046.1, Do009701.1, Do024408.1, Do011477.1, Do028926.1, Do003232.1, Do013273.1, Do014404.1, Do010391.1, Do023465.1, Do008807.1, Do026570.1, Do029074.1, Do011545.1, Do015318.1,
Do000912.1, Do010594.1, Do019389.1, Do023858.1, Do024364.1, Do024532.1, Do018689.1, Do012367.1, Do011223.1, Do021397.1, Do001440.1, Do005481.1, Do024118.1, Do000990.1, Do005836.1, Do024618.1, Do000981.1, Do017228.1, Do030037.1, Do014867.1, Do011436.1, Do012038.1, Do012898.1, Do005588.1, Do001143.1,
Do028544.1, Do016826.1, Do021715.1, Do003694.1, Do005293.1, Do028750.1, Do027482.1, Do021787.1, Do009160.1, Do018782.1, Do001804.1, Do028271.1, Do028351.1, Do029862.1, Do030015.1, Do022326.1, Do003081.1, Do015753.1, Do026936.1, Do001769.1, Do013432.1, Do024321.1, Do014062.1, Do003194.1, Do017303.1,
Do025975.1, Do014685.1, Do017617.1, Do000681.1, Do029740.1, Do006676.1, Do004373.1, Do023146.1, Do004980.1, Do014520.1, Do009811.1, Do029886.1, Do012401.1, Do012616.1, Do012525.1, Do003090.1, Do004286.1, Do014256.1, Do027040.1, Do014973.1, Do025785.1, Do029293.1, Do004699.1, Do015280.1, Do018205.1,
Do030001.1, Do008913.1, Do004725.1, Do021415.1, Do015474.1, Do000749.1, Do013897.1, Do012493.1, Do015070.1, Do017657.1, Do001756.1, Do016216.1, Do003603.1, Do013626.1, Do015658.1, Do019664.1, Do000960.1, Do021498.1, Do007976.1, Do019245.1, Do009275.1, Do014782.1, Do004492.1, Do015891.1, Do016739.1,
Do008838.1, Do008312.1, Do001691.1, Do022464.1, Do021115.1, Do001371.1, Do025624.1, Do026389.1, Do020245.1, Do025210.1, Do016128.1, Do000585.1, Do011987.1, Do013547.1, Do021955.1, Do018612.1, Do022918.1, Do026868.1, Do015644.1, Do018821.1, Do003127.1, Do026154.1, Do021881.1, Do019811.1, Do012339.1,
Do021653.1, Do010014.1, Do016241.1, Do021966.1, Do015842.1, Do005521.1, Do022269.1, Do020604.1, Do023121.1, Do025172.1, Do009147.1, Do013160.1, Do000251.1, Do018956.1, Do014699.1, Do021060.1, Do016402.1, Do020997.1, Do027609.1, Do027178.1, Do007384.1, Do024334.1, Do008682.1, Do019416.1, Do005951.1,
Do015417.1, Do000186.1, Do014843.1, Do006924.1, Do027191.1, Do027258.1, Do003774.1, Do000549.1, Do018438.1, Do003975.1, Do019500.1, Do023649.1, Do008704.1, Do005530.1, Do020114.1, Do006893.1, Do016789.1, Do029092.1, Do011240.1, Do021632.1, Do006025.1, Do021775.1, Do008281.1, Do014442.1, Do000419.1,
Do006120.1, Do018106.1, Do003526.1, Do023979.1, Do013242.1, Do017386.1, Do009779.1, Do005414.1, Do010315.1, Do023166.1, Do004401.1, Do014932.1, Do026216.1, Do021536.1, Do008777.1, Do022637.1, Do013836.1, Do001796.1, Do016709.1, Do006132.1, Do011777.1, Do028755.1, Do016055.1, Do022696.1, Do025087.1,
Do022466.1, Do006342.1, Do017021.1, Do003420.1, Do019240.1, Do019643.1, Do016590.1, Do013762.1, Do021158.1, Do017557.1, Do002201.1, Do014283.1, Do008904.1, Do018921.1, Do015738.1, Do016790.1, Do000314.1, Do014191.1, Do029516.1, Do021043.1, Do010631.1, Do017533.1, Do024771.1, Do004548.1, Do026388.1,
Do000105.1, Do024309.1, Do012468.1, Do019758.1, Do019340.1, Do007689.1, Do019279.1, Do018667.1, Do000708.1, Do005912.1, Do000723.1, Do022346.1, Do007242.1, Do014866.1, Do004802.1, Do006083.1, Do007700.1, Do021808.1, Do011390.1, Do022337.1, Do028181.1, Do010279.1, Do025199.1, Do022695.1, Do010740.1,
Do010967.1, Do023783.1, Do028509.1, Do007076.1, Do010196.1, Do005498.1, Do019749.1, Do026084.1, Do026078.1, Do013851.1, Do002524.1, Do012023.1, Do017864.1, Do014219.1, Do010025.1, Do027675.1, Do012429.1, Do017635.1, Do023049.1, Do012163.1, Do015027.1, Do017948.1, Do020078.1, Do015235.1, Do010069.1,
Do001050.1, Do001955.1, Do002417.1, Do002195.1, Do022390.1, Do005968.1, Do014027.1, Do022789.1, Do013446.1, Do016825.1, Do014600.1, Do023798.1, Do003415.1, Do008049.1, Do014052.1, Do021337.1, Do015031.1, Do014244.1, Do013028.1, Do010825.1, Do025657.1, Do027651.1, Do027380.1, Do009987.1, Do013949.1,
Do006307.1, Do014341.1, Do003182.1, Do028596.1, Do003817.1, Do006076.1, Do012652.1, Do028502.1, Do021025.1, Do016937.1, Do008210.1, Do003442.1, Do018190.1, Do023547.1, Do010438.1, Do016817.1, Do006332.1, Do021927.1, Do001636.1, Do012608.1, Do001242.1, Do011329.1, Do016041.1, Do014180.1, Do015557.1,
Do017455.1, Do028523.1, Do030112.1, Do016868.1, Do009581.1, Do028068.1, Do005745.1, Do006792.1, Do013946.1, Do018338.1, Do001404.1, Do014720.1, Do020509.1, Do001079.1, Do021307.1, Do021968.1, Do003827.1, Do015533.1, Do020549.1, Do018465.1, Do012451.1, Do011319.1, Do010955.1, Do016456.1, Do007232.1,
Do018041.1, Do026752.1, Do017484.1, Do023354.1, Do001451.1, Do019478.1, Do015864.1, Do018755.1, Do029274.1, Do020610.1, Do014259.1, Do017239.1, Do002363.1, Do026857.1, Do028108.1, Do012501.1, Do007512.1, Do006526.1, Do004350.1, Do004123.1, Do001473.1, Do003974.1, Do004611.1, Do028710.1, Do027439.1,
Do029863.1, Do004478.1, Do016404.1, Do009860.1, Do026674.1, Do017067.1, Do005669.1, Do002139.1, Do028422.1, Do008776.1, Do024973.1, Do011140.1, Do020058.1, Do006326.1, Do012683.1, Do012275.1, Do028589.1, Do000730.1, Do018517.1, Do003930.1, Do004256.1, Do001144.1, Do014006.1, Do017805.1, Do010737.1,
Do001141.1, Do005758.1, Do021167.1, Do018038.1, Do005860.1, Do019376.1, Do017843.1, Do008111.1, Do003003.1, Do002911.1, Do021106.1, Do025640.1, Do015232.1, Do030084.1, Do012866.1, Do008469.1, Do017652.1, Do029900.1, Do008386.1, Do018915.1, Do017215.1, Do029088.1, Do012289.1, Do005125.1, Do011749.1,
Do014804.1, Do014807.1, Do016604.1, Do020809.1, Do024537.1, Do002376.1, Do018065.1, Do021552.1, Do028614.1, Do026997.1, Do007154.1, Do011887.1, Do029817.1, Do018236.1, Do012392.1, Do020122.1, Do013760.1, Do004208.1, Do024170.1, Do005085.1, Do014798.1, Do006129.1, Do024629.1, Do006705.1, Do010167.1,
Do009876.1, Do025414.1, Do014628.1, Do000705.1, Do016030.1, Do001165.1, Do014664.1, Do008083.1, Do005370.1, Do019639.1, Do001594.1, Do004335.1, Do007612.1, Do016588.1, Do002399.1, Do010432.1, Do022909.1, Do026955.1, Do021497.1, Do027030.1, Do016543.1, Do013620.1, Do014508.1, Do012017.1, Do012139.1,
Do024966.1, Do004170.1, Do015133.1, Do016920.1, Do006186.1, Do025430.1, Do016138.1, Do017400.1, Do001223.1, Do000821.1, Do022183.1, Do004119.1, Do017019.1, Do012888.1, Do022811.1, Do014309.1, Do024332.1, Do021499.1, Do012076.1, Do006963.1, Do001101.1, Do014596.1, Do014331.1, Do001586.1, Do007096.1,
Do005831.1, Do010735.1, Do001652.1, Do003292.1, Do027266.1, Do021028.1, Do012464.1, Do009396.1, Do007609.1, Do004578.1, Do026061.1, Do000761.1, Do013166.1, Do025916.1, Do005936.1, Do024077.1, Do020283.1, Do006071.1, Do005652.1, Do023862.1, Do010543.1, Do012794.1, Do007474.1, Do020367.1, Do023895.1,
Do028768.1, Do011741.1, Do011752.1, Do028571.1, Do003529.1, Do021346.1, Do017556.1, Do021050.1, Do006804.1, Do015390.1, Do001114.1, Do009784.1, Do002914.1, Do009982.1, Do010929.1, Do024115.1, Do002367.1, Do022960.1, Do016330.1, Do008481.1, Do011378.1, Do027906.1, Do027642.1, Do011334.1, Do008232.1,
Do002429.1, Do005039.1, Do003069.1, Do009447.1, Do002501.1, Do020050.1, Do001901.1, Do015084.1, Do001507.1, Do025083.1, Do027918.1, Do011487.1, Do026466.1, Do025723.1, Do025608.1, Do015372.1, Do024278.1, Do002259.1, Do014469.1, Do002147.1, Do006113.1, Do003171.1, Do012229.1, Do010300.1, Do003977.1,
Do006124.1, Do002600.1, Do028639.1, Do016913.1, Do008405.1, Do000571.1, Do022798.1, Do008815.1, Do021990.1, Do029951.1, Do017300.1, Do013419.1, Do007676.1, Do018462.1, Do026836.1, Do012950.1, Do028807.1, Do004006.1, Do014416.1, Do025746.1, Do024038.1, Do003894.1, Do017736.1, Do002614.1, Do021850.1,
Do029134.1, Do018301.1, Do009027.1, Do013365.1, Do009220.1, Do008402.1, Do013774.1, Do014557.1, Do024341.1, Do004409.1, Do005198.1, Do009148.1, Do023634.1, Do007026.1, Do014040.1, Do010452.1, Do011062.1, Do020030.1, Do027605.1, Do011975.1, Do003862.1, Do011454.1, Do027498.1, Do006538.1, Do027961.1,
Do011067.1, Do020006.1, Do017765.1, Do028067.1, Do000787.1, Do029706.1, Do020540.1, Do013345.1, Do028138.1, Do020922.1, Do005832.1, Do029758.1, Do016151.1, Do015140.1, Do000479.1, Do014239.1, Do012498.1, Do003209.1, Do015528.1, Do019956.1, Do012234.1, Do006158.1, Do023550.1, Do027579.1, Do002161.1,
Do018332.1, Do005756.1, Do016762.1, Do004998.1, Do004787.1, Do013673.1, Do019017.1, Do005246.1, Do006466.1, Do018704.1, Do011555.1, Do016185.1, Do016605.1, Do006777.1, Do016935.1, Do016094.1, Do005173.1, Do027758.1, Do009739.1, Do018911.1, Do017269.1, Do006136.1, Do011658.1, Do005541.1, Do022895.1,
Do020130.1, Do020665.1, Do013216.1, Do005231.1, Do012544.1, Do014330.1, Do012115.1, Do009601.1, Do008321.1, Do006783.1, Do007407.1, Do009259.1, Do014586.1, Do007972.1, Do011155.1, Do002905.1, Do029060.1, Do000154.1, Do003374.1, Do023415.1, Do017168.1, Do016656.1, Do005719.1, Do005160.1, Do026590.1,
Do004116.1, Do022764.1, Do013247.1, Do014193.1, Do003881.1, Do004418.1, Do001522.1, Do011913.1, Do000971.1, Do015974.1, Do000910.1, Do001056.1, Do022035.1, Do009720.1, Do008441.1, Do004581.1, Do027679.1, Do008552.1, Do003757.1, Do014328.1, Do026661.1, Do015139.1, Do014179.1, Do013983.1, Do025721.1,
Do007548.1, Do025107.1, Do006181.1, Do009634.1, Do003296.1, Do001999.1, Do013243.1, Do005687.1, Do001435.1, Do003093.1, Do018084.1, Do010477.1, Do014621.1, Do002297.1, Do024794.1, Do013163.1, Do025780.1, Do018748.1, Do022463.1, Do017905.1, Do005520.1, Do000361.1, Do021349.1, Do015916.1, Do001332.1,
Do014754.1, Do010741.1, Do025354.1, Do016014.1, Do026714.1, Do004183.1, Do000767.1, Do006207.1, Do020594.1, Do011148.1, Do000974.1, Do018988.1, Do016020.1, Do025759.1, Do010971.1, Do027160.1, Do006377.1, Do019958.1, Do016090.1, Do025176.1, Do000659.1, Do004017.1, Do001950.1, Do020776.1, Do011266.1,
Do008698.1, Do012016.1, Do019610.1, Do003634.1, Do006358.1, Do027375.1, Do007953.1, Do021861.1, Do006640.1, Do025237.1, Do027751.1, Do014322.1, Do024414.1, Do002515.1, Do023933.1, Do004462.1, Do015019.1, Do024103.1, Do016488.1, Do001475.1, Do007945.1, Do014036.1, Do006425.1, Do020361.1, Do017467.1,
Do009905.1, Do014206.1, Do006787.1, Do011074.1, Do029400.1, Do002706.1, Do024568.1, Do011192.1, Do028473.1, Do028074.1, Do025254.1, Do010670.1, Do011196.1, Do024633.1, Do009569.1, Do028997.1, Do013987.1, Do009546.1, Do004668.1, Do015945.1, Do005551.1, Do006925.1, Do027162.1, Do002972.1, Do019289.1,
Do025413.1, Do003056.1, Do006618.1, Do011522.1, Do013920.1, Do019635.1, Do004939.1, Do028212.1, Do014048.1, Do015333.1, Do005362.1, Do023331.1, Do007367.1, Do019615.1, Do005767.1, Do006078.1, Do024484.1, Do026788.1, Do007200.1, Do014465.1, Do025607.1, Do001517.1, Do000294.1, Do006460.1, Do027981.1,
Do003419.1, Do028971.1, Do009848.1, Do011753.1, Do007615.1, Do018104.1, Do021915.1, Do012207.1, Do015903.1, Do003116.1, Do008205.1, Do013122.1, Do007705.1, Do017749.1, Do025464.1, Do026028.1, Do001369.1, Do014059.1, Do026907.1, Do015677.1, Do019849.1, Do008037.1, Do002669.1, Do019576.1, Do003264.1,
Do029141.1, Do014058.1, Do019311.1, Do019641.1, Do021419.1, Do027152.1, Do000042.1, Do014750.1, Do018464.1, Do004850.1, Do011280.1, Do001412.1, Do011976.1, Do024613.1, Do010191.1, Do006761.1, Do014315.1, Do023100.1, Do010335.1, Do014740.1, Do012656.1, Do012407.1, Do005081.1, Do013297.1, Do022244.1,
Do004345.1, Do001468.1, Do016505.1, Do015607.1, Do029498.1, Do021958.1, Do000358.1, Do007196.1, Do009814.1, Do006957.1, Do026566.1, Do003604.1, Do013203.1, Do018966.1, Do008556.1, Do013881.1, Do021935.1, Do027764.1, Do013657.1, Do028503.1, Do022681.1, Do003276.1, Do025531.1, Do019905.1, Do009785.1,
Do014991.1, Do026773.1, Do028510.1, Do027357.1, Do021240.1, Do011359.1, Do013426.1, Do003222.1, Do010849.1, Do004698.1, Do007662.1, Do021356.1, Do009767.1, Do026536.1, Do009871.1, Do002958.1, Do014079.1, Do025065.1, Do015408.1, Do023017.1, Do027773.1, Do013384.1, Do027528.1, Do015982.1, Do022059.1,
Do007691.1, Do009056.1, Do005949.1, Do030052.1, Do010421.1, Do022266.1, Do024761.1, Do022912.1, Do027687.1, Do006290.1, Do026678.1, Do006560.1, Do008763.1, Do007130.1, Do025743.1, Do024962.1, Do023483.1, Do025972.1, Do020311.1, Do011559.1, Do006371.1, Do007050.1, Do009473.1, Do011264.1, Do024466.1,
Do016671.1, Do014142.1, Do005538.1, Do015938.1, Do014004.1, Do021426.1, Do015961.1, Do018678.1, Do014751.1, Do025482.1, Do008790.1, Do028575.1, Do016752.1, Do022573.1, Do005811.1, Do017192.1, Do005084.1, Do007136.1, Do014066.1, Do014824.1, Do013013.1, Do010544.1, Do004102.1, Do004359.1, Do025555.1,
Do015944.1, Do017244.1, Do023321.1, Do006029.1, Do014401.1, Do008172.1, Do023595.1, Do020032.1, Do016637.1, Do000163.1, Do020617.1, Do017092.1, Do029272.1, Do026685.1, Do009725.1, Do012298.1, Do028133.1, Do007948.1, Do020725.1, Do014553.1, Do018992.1, Do002868.1, Do001607.1, Do016087.1, Do026705.1,
Do011916.1, Do020164.1, Do017530.1, Do018749.1, Do007643.1, Do024220.1, Do000505.1, Do022198.1, Do011252.1, Do000001.1, Do006064.1, Do011642.1, Do015973.1, Do016951.1, Do006839.1, Do015500.1, Do029981.1, Do021406.1, Do005791.1, Do025056.1, Do026159.1, Do020258.1, Do001226.1, Do012413.1, Do013056.1,
Do018780.1, Do028992.1, Do005517.1, Do025297.1, Do019379.1, Do000215.1, Do000098.1, Do004028.1, Do003613.1, Do023298.1, Do004867.1, Do025748.1, Do019809.1, Do010565.1, Do017700.1, Do019096.1, Do023693.1, Do000357.1, Do006884.1, Do020915.1, Do024775.1, Do000131.1, Do013984.1, Do003220.1, Do009084.1,
Do008798.1, Do026765.1, Do020362.1, Do007178.1, Do026534.1, Do022762.1, Do014251.1, Do013186.1, Do011472.1, Do019156.1, Do027725.1, Do002696.1, Do005190.1, Do027783.1, Do006889.1, Do024159.1, Do026625.1, Do023495.1, Do009450.1, Do016797.1, Do023319.1, Do000728.1, Do001619.1, Do006490.1, Do020778.1,
Do010169.1, Do018822.1, Do009714.1, Do028574.1, Do001983.1, Do007434.1, Do022195.1, Do019957.1, Do023259.1, Do028934.1, Do009303.1, Do025970.1, Do024133.1, Do015691.1, Do022651.1, Do019280.1, Do027458.1, Do012086.1, Do029200.1, Do025553.1, Do002908.1, Do017578.1, Do004745.1, Do019897.1, Do009611.1,
Do018937.1, Do023479.1, Do014869.1, Do029066.1, Do021185.1, Do012999.1, Do018795.1, Do026940.1, Do025089.1, Do001464.1, Do015636.1, Do013141.1, Do015666.1, Do016760.1, Do025996.1, Do007445.1, Do000176.1, Do024908.1, Do018603.1, Do003338.1, Do021417.1, Do029867.1, Do015358.1, Do029106.1, Do007590.1,
Do009356.1, Do028192.1, Do011209.1, Do003246.1, Do005101.1, Do025874.1, Do005904.1, Do002218.1, Do016955.1, Do015277.1, Do010471.1, Do022550.1, Do004445.1, Do008692.1, Do021624.1, Do021304.1, Do022263.1, Do022992.1, Do005210.1, Do017378.1, Do001916.1, Do002612.1, Do001511.1, Do010481.1, Do026896.1,
Do014095.1, Do006690.1, Do016997.1, Do003714.1, Do022260.1, Do005553.1, Do025154.1, Do012645.1, Do010513.1, Do001028.1, Do019062.1, Do011621.1, Do004037.1, Do021485.1, Do002219.1, Do004736.1, Do013595.1, Do022810.1, Do012614.1, Do002874.1, Do009911.1, Do010140.1, Do008766.1, Do001401.1, Do010026.1,
Do010437.1, Do024430.1, Do008065.1, Do014285.1, Do015899.1, Do018863.1, Do022156.1, Do024672.1, Do003822.1, Do007080.1, Do016774.1, Do008173.1, Do004799.1, Do022683.1, Do012322.1, Do000182.1, Do028980.1, Do025230.1, Do013791.1, Do021709.1, Do003447.1, Do020147.1, Do012924.1, Do027374.1, Do002252.1,
Do023168.1, Do005645.1, Do001812.1, Do023888.1, Do019590.1, Do020115.1, Do027998.1, Do009471.1, Do010505.1, Do016940.1, Do007110.1
